MapMan bin: Coenzyme metabolism > NAD/NADP biosynthesis > NAD synthase
Species: Beta vulgaris
Database: MapMan bin assignment (PLAZA 5.0)
Identifier: 7.9.4
Parent bin: Coenzyme metabolism > NAD/NADP biosynthesis

Genes assigned to this bin (2):
- EL10Ac5g12472
- EL10Ac5g12963
